A KEGG organism pathway
Organism: Saimiri boliviensis boliviensis (Bolivian squirrel monkey) (Eukaryotes > Animals > Mammals > Primates)
The steps and any description are KEGG's general ones. This genome's genes are matched to them by orthology.

Interactions and regulation (reference wiring, genes placed by orthology)
- Key: -> activation, -| inhibition, => induced expression, =| repressed expression, --- binding, -+- dissociation, ..> indirect effect, -/- lost interaction, ... state change.
- INS -> INSR
- INSR -> IRS1/IRS2/IRS4
- IRS1/IRS2/IRS4 -> PIK3CB group (PIK3CB, PIK3CA, PIK3CD, PIK3R1, PIK3R2, PIK3R3)
- PIK3CB group -> Phosphatidylinositol-3,4,5-trisphosphate
- Phosphatidylinositol-3,4,5-trisphosphate -> AKT1/AKT2/AKT3
- AKT1/AKT2/AKT3 -> ADCY1 group (ADCY1, ADCY2, ADCY3, ADCY4, ADCY5, ADCY6, ADCY7, ADCY8, ADCY9)
- AKT1/AKT2/AKT3 -| FOXO1/FOXO3 (phosphorylation)
- AKT1/AKT2/AKT3 -> MTOR/RPTOR/AKT1S1 (phosphorylation)
- AKT1/AKT2/AKT3 -> PRKAA1 group (PRKAA1, PRKAA2, PRKAB1, PRKAB2, PRKAG3, PRKAG2, PRKAG1) (indirect effect)
- ADCY1 group -> 3',5'-Cyclic AMP
- 3',5'-Cyclic AMP -> PRKACA group (PRKACA, PRKACG, PRKACB, 101034152 [PKA])
- PRKACA group -| FOXO1/FOXO3 (phosphorylation)
- FOXO1/FOXO3 => SOD2; CAT; ATG5
- PRKAA1 group -| MTOR/RPTOR/AKT1S1
- MTOR/RPTOR/AKT1S1 -> RPS6KB2/RPS6KB1 (phosphorylation)
- IGF1 -> IGF1R
- IGF1R -> HRAS/KRAS/NRAS
- HRAS/KRAS/NRAS -> PIK3CB group
- INS/IGF1 -> IGF1R
- IGF1R -> IRS1; PIK3CB group
- IRS1 -> PIK3CB group
- AKT1/AKT2/AKT3 -| FOXO3 (phosphorylation)
- AKT1/AKT2/AKT3 -> MTOR/RPTOR (phosphorylation)
- FOXO3 => SOD2/SOD1/101050084 [SOD1]; HSPA8 group (HSPA8, HSPA1A, HSPA1L, HSPA6, CRYAB)
- MTOR/RPTOR -> RPS6KB2/RPS6KB1 (phosphorylation)
- SIRT1 -> FOXO1/FOXO3
- PRKAA1 group -| MTOR/RPTOR
- HDAC1/HDAC2 -| SIRT1 (indirect effect)
- INSR -> IRS1; PIK3CB/PIK3CA/PIK3CD
- IRS1 -> PIK3CB/PIK3CA/PIK3CD
- PIK3CB/PIK3CA/PIK3CD -> Phosphatidylinositol-3,4,5-trisphosphate
- RPS6KB2/RPS6KB1 -| FOXA2
- FOXA2 => SOD2; CAT
- FOXO3 => SOD2; CAT
- SIRT1 -> FOXO3

Genes
- PIK3CB (101027982): phosphatidylinositol 4,5-bisphosphate 3-kinase catalytic subunit beta isoform isoform X1 [K00922; EC 2.7.1.153]
- PIK3CA (101029768): phosphatidylinositol 4,5-bisphosphate 3-kinase catalytic subunit alpha isoform [K00922; EC 2.7.1.153]
- PIK3CD (101052779): phosphatidylinositol 4,5-bisphosphate 3-kinase catalytic subunit delta isoform isoform X1 [K00922; EC 2.7.1.153]
- PIK3R1 (101032496): phosphatidylinositol 3-kinase regulatory subunit alpha isoform X1 [K02649]
- PIK3R2 (101033359): phosphatidylinositol 3-kinase regulatory subunit beta [K02649]
- PIK3R3 (101050592): phosphatidylinositol 3-kinase regulatory subunit gamma isoform X1 [K02649]
- HRAS (101047663): GTPase HRas isoform X2 [K02833]
- HSPA8 (101032912): heat shock cognate 71 kDa protein [K03283]
- HSPA1A (101049152): heat shock 70 kDa protein 1A/1B [K03283]
- HSPA1L (101049467): heat shock 70 kDa protein 1-like [K03283]
- HSPA6 (101050736): heat shock 70 kDa protein 6 [K03283]
- CLPB (101028133): ATP-dependent Clp protease ATP-binding subunit ClpB [K03695]
- CAT (101052603): catalase [K03781; EC 1.11.1.6]
- 101034152: cAMP-dependent protein kinase catalytic subunit gamma-like [K04345; EC 2.7.11.11]
- PRKACA (101036705): cAMP-dependent protein kinase catalytic subunit alpha isoform X1 [K04345; EC 2.7.11.11]
- PRKACG (101043989): cAMP-dependent protein kinase catalytic subunit gamma isoform X1 [K04345; EC 2.7.11.11]
- PRKACB (101047300): cAMP-dependent protein kinase catalytic subunit beta isoform X1 [K04345; EC 2.7.11.11]
- AKT1 (101034861): RAC-alpha serine/threonine-protein kinase [K04456; EC 2.7.11.1]
- AKT2 (101040766): RAC-beta serine/threonine-protein kinase isoform X1 [K04456; EC 2.7.11.1]
- AKT3 (101045714): RAC-gamma serine/threonine-protein kinase isoform X1 [K04456; EC 2.7.11.1]
- INS (101038116): insulin [K04526]
- INSR (101028986): insulin receptor isoform X3 [K04527; EC 2.7.10.1]
- SOD2 (101040807): superoxide dismutase [Mn], mitochondrial [K04564; EC 1.15.1.1]
- SOD1 (101041105): superoxide dismutase [Cu-Zn] [K04565; EC 1.15.1.1]
- 101050084: superoxide dismutase [Cu-Zn]-like [K04565; EC 1.15.1.1]
- RPS6KB2 (101033758): ribosomal protein S6 kinase beta-2 isoform X1 [K04688; EC 2.7.11.1]
- RPS6KB1 (101038541): ribosomal protein S6 kinase beta-1 isoform X1 [K04688; EC 2.7.11.1]
- IGF1R (101039763): insulin-like growth factor 1 receptor isoform X1 [K05087; EC 2.7.10.1]
- IGF1 (101036963): insulin-like growth factor I isoform X3 [K05459]
- HDAC1 (101039964): histone deacetylase 1 [K06067; EC 3.5.1.98]
- HDAC2 (101041477): histone deacetylase 2 [K06067; EC 3.5.1.98]
- IRS2 (101038649): insulin receptor substrate 2 [K07187]
- PRKAA1 (101030830): 5'-AMP-activated protein kinase catalytic subunit alpha-1 isoform X2 [K07198; EC 2.7.11.31]
- PRKAA2 (101033212): 5'-AMP-activated protein kinase catalytic subunit alpha-2 [K07198; EC 2.7.11.31]
- PRKAB1 (101029046): 5'-AMP-activated protein kinase subunit beta-1 [K07199]
- PRKAB2 (101051388): 5'-AMP-activated protein kinase subunit beta-2 [K07199]
- PRKAG3 (101028682): 5'-AMP-activated protein kinase subunit gamma-3 isoform X1 [K07200]
- PRKAG2 (101042380): 5'-AMP-activated protein kinase subunit gamma-2 [K07200]
- PRKAG1 (101044457): 5'-AMP-activated protein kinase subunit gamma-1 [K07200]
- FOXO1 (101053657): forkhead box protein O1 [K07201]
- MTOR (101047083): serine/threonine-protein kinase mTOR [K07203; EC 2.7.11.1]
- RPTOR (101039601): regulatory-associated protein of mTOR [K07204]
- KRAS (101047035): GTPase KRas isoform X1 [K07827]
- NRAS (101036877): GTPase NRas [K07828]
- FOXA2 (101029549): hepatocyte nuclear factor 3-beta isoform X1 [K08035]
- ADCY1 (101027981): adenylate cyclase type 1 isoform X1 [K08041; EC 4.6.1.1]
- ADCY2 (101043334): adenylate cyclase type 2 [K08042; EC 4.6.1.1]
- ADCY3 (101040601): adenylate cyclase type 3 [K08043; EC 4.6.1.1]
- ADCY4 (101044688): adenylate cyclase type 4 isoform X2 [K08044; EC 4.6.1.1]
- ADCY5 (101049747): adenylate cyclase type 5 isoform X1 [K08045; EC 4.6.1.1]
- ADCY6 (101037803): adenylate cyclase type 6 isoform X2 [K08046; EC 4.6.1.1]
- ADCY7 (101032672): adenylate cyclase type 7 isoform X1 [K08047; EC 4.6.1.1]
- ADCY8 (101034552): adenylate cyclase type 8 [K08048; EC 4.6.1.1]
- ADCY9 (101052034): adenylate cyclase type 9 isoform X2 [K08049; EC 4.6.1.1]
- ATG5 (101033513): autophagy protein 5 isoform X1 [K08339]
- FOXO3 (101039948): forkhead box protein O3 [K09408]
- CRYAB (101030584): alpha-crystallin B chain [K09542]
- SIRT1 (101029573): NAD-dependent protein deacetylase sirtuin-1 isoform X1 [K11411; EC 2.3.1.286]
- IRS1 (101035868): insulin receptor substrate 1 [K16172]
- AKT1S1 (101035426): proline-rich AKT1 substrate 1 isoform X2 [K16184]
- IRS4 (101035392): insulin receptor substrate 4 [K17446]

This pathway is Longevity regulating pathway - multiple species - Saimiri boliviensis boliviensis (Bolivian squirrel monkey).
KEGG pathway sbq04213
Class: Organismal Systems > Aging
